One subsystem of Streptomyces lividans TK24 (jmcamza/biotech-strains-gems), a genome-scale metabolic model of Streptomyces lividans TK24: 13 reactions and 15 genes.
The model file names no subsystems; reactions are grouped by the subsystem or pathway that their identifiers have in BiGG, VMH, KEGG or MetaCyc, so a group may be only a fragment of its pathway.

- Glycolaldehyde + H2O + NAD+ => Glycolate + 2 H+ + NADH in the cytosol. Glycolaldehyde dehydrogenase (EC 1.2.1.21), encoded by WP_003972537.1 or WP_003974060.1 or WP_003975413.1 or WP_016325572.1.
- ATP + 2 Amino 4 hydroxy 6 hydroxymethyl 7 8 dihydropteridine => AMP + H+ + 2 Amino 4 hydroxy 6 hydroxymethyl 7 8 dihydropteridine diphosphate C7H8N5O8P2 in the cytosol. 2-amino-4-hydroxy-6-hydroxymethyldihydropteridine diphosphokinase, encoded by WP_003975432.1.
- 4-Aminobenzoate + 2 Amino 4 hydroxy 6 hydroxymethyl 7 8 dihydropteridine diphosphate C7H8N5O8P2 => Dihydropteroate + Diphosphate in the cytosol. Dihydropteroate synthase (EC 2.5.1.15), encoded by WP_003975435.1 or WP_016327205.1.
- 5-Formyltetrahydrofolate + H+ => H2O + 5,10-Methenyltetrahydrofolate in the cytosol. Aminomethyltransferase (EC 2.1.2.10), encoded by WP_003973526.1 or WP_003975634.1.
- H2O + 5,10-Methenyltetrahydrofolate <=> 10-Formyltetrahydrofolate + H+ in the cytosol. Methenyltetrahydrofolate cyclohydrolase (EC 3.5.4.9), encoded by WP_003974148.1.
- 10-Formyltetrahydrofolate + H2O => Formate + H+ + 5,6,7,8-Tetrahydrofolate in the cytosol. Formyltetrahydrofolate deformylase (EC 3.5.1.10), encoded by WP_003974579.1.
- Glycine + NAD+ + 5,6,7,8-Tetrahydrofolate => CO2 + 5,10-Methylenetetrahydrofolate + NADH + Ammonium in the cytosol. Glycine Cleavage System (EC 2.1.2.10), encoded by WP_003973527.1.
- 5,10-Methylenetetrahydrofolate + NADP+ <=> 5,10-Methenyltetrahydrofolate + NADPH in the cytosol. Methylenetetrahydrofolate dehydrogenase (NADP) (EC 1.5.1.5), encoded by WP_003974148.1.
- H2O + 5,10-Methenyltetrahydrofolate => 5-Formyltetrahydrofolate + H+ in the cytosol. Tetrahydrofolate aminomethyltransferase (EC 2.1.2.10), encoded by WP_003974134.1.
- 5-Formyltetrahydrofolate + ATP => ADP + 5,10-Methenyltetrahydrofolate + Phosphate in the cytosol. 5 formethyltetrahydrofolate cyclo ligase (EC 6.3.3.2), encoded by WP_003975634.1.
- 5,10-Methylenetetrahydrofolate + NAD+ => 5,10-Methenyltetrahydrofolate + NADH in the cytosol. Methylenetetrahydrofolate dehydrogenase  NAD (EC 1.5.1.15), encoded by WP_003971753.1 or WP_003974148.1.
- 2 H+ + 5,10-Methylenetetrahydrofolate + NADH => 5-Methyltetrahydrofolate + NAD+ in the cytosol. 5,10-methylenetetrahydrofolate reductase (NADH) (EC 1.5.1.20), encoded by WP_003976713.1.
- 2 H+ + 5,10-Methylenetetrahydrofolate + NADPH => 5-Methyltetrahydrofolate + NADP+ in the cytosol. 5 10 methylenetetrahydrofolatereductase  NADPH (EC 1.5.1.20), encoded by WP_003976713.1.

Subsystem: Folate Metabolism